Organism: Setaria viridis
Source: MapMan bin assignment (PLAZA 5.0)

Genes assigned to this bin (9):
LOC117833383 LOC117837555 LOC117839885 LOC117840562 LOC117842958 LOC117843502 LOC117843702 LOC117848627 LOC117859107

MapMan bin: Protein homeostasis > proteolysis > serine-type peptidase activities > S16-class protease (LON)
Identifier: 19.4.2.4
Parent bin: Protein homeostasis > proteolysis > serine-type peptidase activities
